Organism: Elaeis guineensis
Source: MapMan bin assignment (PLAZA 5.0)

Transcription factor (2):
p5.00_sc00057_p0068, p5.00_sc02587_p0002

Transcription factor (2):
p5.00_sc00002_p0371, p5.00_sc00016_p0104

MapMan bin: External stimuli response > temperature > cold response > ICE-CBF cold acclimation transcriptional cascade
Identifier: 26.4.3.4
Parent bin: External stimuli response > temperature > cold response
Child terms with annotated genes: External stimuli response > temperature > cold response > ICE-CBF cold acclimation transcriptional cascade > transcription factor (ICE1/2) (2); External stimuli response > temperature > cold response > ICE-CBF cold acclimation transcriptional cascade > transcription factor (CBF/DREB1) (2)
